Prephenate biosynthesis in Pantoea latae

Class: Metabolic intermediate biosynthesis. Proteins placed by automatic annotation (unreviewed entries).

Sub-pathway: prephenate from chorismate
Step 1 of 1: chorismate mutase (EC 5.4.99.5); prephenate dehydrogenase (EC 1.3.1.12). Genes: tyrA (B2J69_17915, A0A1V9DD34)
  chorismate = prephenate [RHEA:13897]
  prephenate + NAD(+) = 3-(4-hydroxyphenyl)pyruvate + CO2 + NADH [RHEA:13869]
Step 1 of 1: chorismate mutase (EC 5.4.99.5); prephenate dehydratase (EC 4.2.1.51). Genes: B2J69_17920 (A0A1V9DD18)
  chorismate = prephenate [RHEA:13897]
  prephenate + H(+) = 3-phenylpyruvate + CO2 + H2O [RHEA:21648]
